# Pyrimidine metabolism - Caldichromatium japonicum
KEGG pathway cjap00240
Organism: Caldichromatium japonicum (Prokaryotes > Bacteria > other Gammaproteobacteria > Caldichromatium)
Derived from the reference map by orthology, which does not show that the pathway is active here.
Class: Metabolism > Nucleotide metabolism

Pyrimidine ribonucleotide biosynthesis, UMP => UDP/UTP,CDP/CTP (module M00052, complete in this genome)
1) UMP <=> UDP. ATP + UMP <=> ADP + UDP (R00158, EC 2.7.4.22). Catalysed by uridylate kinase: pyrH (GWK36_04095).
2) UDP <=> UTP. ATP + UDP <=> ADP + UTP (R00156, EC 2.7.4.6). Catalysed by nucleoside-diphosphate kinase: GWK36_04865.
3) UTP => CTP. ATP + UTP + Ammonia <=> ADP + Orthophosphate + CTP (R00571, EC 6.3.4.2). Catalysed by CTP synthase: GWK36_06030. Alternatively: ATP + UTP + L-Glutamine + H2O <=> ADP + Orthophosphate + CTP + L-Glutamate (R00573, EC 6.3.4.2). Catalysed by CTP synthase: GWK36_06030.
4) CTP <=> CDP. ATP + CDP <=> ADP + CTP (R00570, EC 2.7.4.6). Catalysed by nucleoside-diphosphate kinase: GWK36_04865.

Deoxyribonucleotide biosynthesis, ADP/GDP/CDP/UDP => dATP/dGTP/dCTP/dUTP (module M00053, complete in this genome)
1) ADP => dADP. dADP + Thioredoxin disulfide + H2O <=> Thioredoxin + ADP (R02017, EC 1.17.4.1). Catalysed by ribonucleoside-diphosphate reductase alpha chain: GWK36_03175; ribonucleoside-diphosphate reductase beta chain: GWK36_00570.
2) dADP => dATP. ATP + dADP <=> ADP + dATP (R01137, EC 2.7.4.6). Catalysed by nucleoside-diphosphate kinase: GWK36_04865.
3) New starting compound: GDP => dGDP. dGDP + Thioredoxin disulfide + H2O <=> GDP + Thioredoxin (R02019, EC 1.17.4.1). Catalysed by ribonucleoside-diphosphate reductase alpha chain: GWK36_03175; ribonucleoside-diphosphate reductase beta chain: GWK36_00570.
4) dGDP => dGTP. ATP + dGDP <=> ADP + dGTP (R01857, EC 2.7.4.6). Catalysed by nucleoside-diphosphate kinase: GWK36_04865.
5) New starting compound: CDP => dCDP. dCDP + Thioredoxin disulfide + H2O <=> Thioredoxin + CDP (R02024, EC 1.17.4.1). Catalysed by ribonucleoside-diphosphate reductase alpha chain: GWK36_03175; ribonucleoside-diphosphate reductase beta chain: GWK36_00570.
6) dCDP <=> dCTP. ATP + dCDP <=> ADP + dCTP (R02326, EC 2.7.4.6). Catalysed by nucleoside-diphosphate kinase: GWK36_04865.
7) New starting compound: UDP => dUDP. dUDP + Thioredoxin disulfide + H2O <=> Thioredoxin + UDP (R02018, EC 1.17.4.1). Catalysed by ribonucleoside-diphosphate reductase alpha chain: GWK36_03175; ribonucleoside-diphosphate reductase beta chain: GWK36_00570.
8) dUDP <=> dUTP. ATP + dUDP <=> ADP + dUTP (R02331, EC 2.7.4.6). Catalysed by nucleoside-diphosphate kinase: GWK36_04865.

De novo pyrimidine biosynthesis, glutamine (+ PRPP) => UMP (module M00051, partly present)
1) L-Glutamine => Carbamoyl phosphate. 2 ATP + L-Glutamine + HCO3- + H2O <=> 2 ADP + Orthophosphate + L-Glutamate + Carbamoyl phosphate (R00575, EC 6.3.5.5). Catalysed by carbamoyl-phosphate synthase large subunit: carB (GWK36_05140); carbamoyl-phosphate synthase small subunit: carA (GWK36_05135).
2) Carbamoyl phosphate => N-Carbamoyl-L-aspartate. Carbamoyl phosphate + L-Aspartate <=> Orthophosphate + N-Carbamoyl-L-aspartate (R01397, EC 2.1.3.2). Catalysed by aspartate carbamoyltransferase catalytic subunit: GWK36_13025.
3) N-Carbamoyl-L-aspartate <=> (S)-Dihydroorotate. (S)-Dihydroorotate + H2O <=> N-Carbamoyl-L-aspartate (R01993, EC 3.5.2.3). Catalysed by dihydroorotase: GWK36_13020, pyrC (GWK36_09800).
4) (S)-Dihydroorotate <=> Orotate. (S)-Dihydroorotate + Fumarate <=> Orotate + Succinate (R01867, EC 1.3.98.1). Catalysed by dihydroorotate dehydrogenase (fumarate): GWK36_01240. Alternatively: (S)-Dihydroorotate + Quinone <=> Orotate + Hydroquinone (R01868, EC 1.3.5.2). Catalysed by dihydroorotate dehydrogenase: GWK36_12205.
5) Orotate + 5-Phospho-alpha-D-ribose 1-diphosphate <=> Orotidine 5'-phosphate. Orotidine 5'-phosphate + Diphosphate <=> Orotate + 5-Phospho-alpha-D-ribose 1-diphosphate (R01870, EC 2.4.2.10). Catalysed by orotate phosphoribosyltransferase: pyrE (GWK36_01015).
6) Orotidine 5'-phosphate => UMP. Orotidine 5'-phosphate <=> UMP + CO2 (R00965, EC 4.1.1.23). Catalysed by orotidine-5'-phosphate decarboxylase: pyrF (GWK36_11475).

Pyrimidine deoxyribonucleotide biosynthesis, UDP => dTTP (module M00938, partly present)
1) UDP => dUDP. Reaction R02018 (GWK36_03175, GWK36_00570), as in step 7 of module M00053.
2) dUDP <=> dUTP. Reaction R02331 (GWK36_04865), as in step 8 of module M00053.
3) dUTP => dUMP. Reaction R02100. No gene is listed for this step.
4) dUMP => dTMP. dUMP + 5,10-Methylenetetrahydrofolate <=> Dihydrofolate + dTMP (R02101, EC 2.1.1.45). Catalysed by thymidylate synthase: GWK36_06775.
5) dTMP => dTDP. ATP + dTMP <=> ADP + dTDP (R02094, EC 2.7.4.9). Catalysed by dTMP kinase: GWK36_08820.
6) dTDP <=> dTTP. ATP + dTDP <=> ADP + dTTP (R02093, EC 2.7.4.6). Catalysed by nucleoside-diphosphate kinase: GWK36_04865.

Further reactions
* Uracil => UMP. UMP + Diphosphate <=> Uracil + 5-Phospho-alpha-D-ribose 1-diphosphate (R00966, EC 2.4.2.9). Catalysed by pyrimidine operon attenuation protein / uracil phosphoribosyltransferase: pyrR (GWK36_13030).
* UMP => Uridine. UMP + H2O <=> Uridine + Orthophosphate (R00963, EC 3.1.3.5). Catalysed by 5'/3'-nucleotidase: surE (GWK36_07795); 5'-nucleotidase / UDP-sugar diphosphatase: GWK36_13135.
* dUMP => dUDP. ATP + dUMP <=> ADP + dUDP (R02098, EC 2.7.4.9). Catalysed by dTMP kinase: GWK36_08820.
* dUMP => Deoxyuridine. dUMP + H2O <=> Deoxyuridine + Orthophosphate (R02102, EC 3.1.3.5). Catalysed by 5'/3'-nucleotidase: surE; 5'-nucleotidase / UDP-sugar diphosphatase: GWK36_13135.
* dTMP => Thymidine. dTMP + H2O <=> Thymidine + Orthophosphate (R01569, EC 3.1.3.5). Catalysed by 5'/3'-nucleotidase: surE; 5'-nucleotidase / UDP-sugar diphosphatase: GWK36_13135.
* dTTP => dTMP. dTTP + H2O <=> dTMP + Diphosphate (R11323, EC 3.6.1.9, 3.6.1.-). Catalysed by nucleoside triphosphate diphosphatase: GWK36_09415; nucleoside triphosphate pyrophosphatase: GWK36_12525.
* UTP => UMP. UTP + H2O <=> UMP + Diphosphate (R00662, EC 3.6.1.9, 3.6.1.-). Catalysed by nucleoside triphosphate diphosphatase: GWK36_09415; nucleoside triphosphate pyrophosphatase: GWK36_12525.
* UTP => dUTP. UTP + Formate <=> dUTP + CO2 + H2O (R11635, EC 1.1.98.6). Catalysed by ribonucleoside-triphosphate reductase (formate): GWK36_11505.
* CTP => CMP. CTP + H2O <=> CMP + Diphosphate (R00515, EC 3.6.1.9, 3.6.1.-). Catalysed by nucleoside triphosphate diphosphatase: GWK36_09415; nucleoside triphosphate pyrophosphatase: GWK36_12525.
* CMP => Cytidine. CMP + H2O <=> Cytidine + Orthophosphate (R00511, EC 3.1.3.5). Catalysed by 5'/3'-nucleotidase: surE; 5'-nucleotidase / UDP-sugar diphosphatase: GWK36_13135.
* CMP <=> CDP. ATP + CMP <=> ADP + CDP (R00512, EC 2.7.4.25). Catalysed by CMP/dCMP kinase: GWK36_04610.
* dCMP => Deoxycytidine. dCMP + H2O <=> Deoxycytidine + Orthophosphate (R01664, EC 3.1.3.5). Catalysed by 5'/3'-nucleotidase: surE; 5'-nucleotidase / UDP-sugar diphosphatase: GWK36_13135.
* dCMP <=> dCDP. ATP + dCMP <=> ADP + dCDP (R01665, EC 2.7.4.25). Catalysed by CMP/dCMP kinase: GWK36_04610.
* 2'-Deoxy-5-hydroxymethylcytidine-5'-diphosphate => 2'-Deoxy-5-hydroxymethylcytidine-5'-triphosphate. 2'-Deoxy-5-hydroxymethylcytidine-5'-diphosphate + ATP <=> 2'-Deoxy-5-hydroxymethylcytidine-5'-triphosphate + ADP (R00139, EC 2.7.4.6). Catalysed by nucleoside-diphosphate kinase: GWK36_04865.
* dCTP => dUTP. dCTP + H2O <=> dUTP + Ammonia (R02325, EC 3.5.4.13). Catalysed by dCTP deaminase: GWK36_00620.
* CTP => dCTP. CTP + Formate <=> dCTP + CO2 + H2O (R11636, EC 1.1.98.6). Catalysed by ribonucleoside-triphosphate reductase (formate): GWK36_11505.
* 3'-UMP => Uridine. 3'-UMP + H2O <=> Uridine + Orthophosphate (R01877, EC 3.1.3.6). Catalysed by 5'/3'-nucleotidase: surE.
* 3'-CMP => Cytidine. 3'-CMP + H2O <=> Cytidine + Orthophosphate (R02370, EC 3.1.3.6). Catalysed by 5'/3'-nucleotidase: surE.

Modules complete in this genome
* Pyrimidine ribonucleotide biosynthesis, UMP => UDP/UTP,CDP/CTP (M00052)
* Deoxyribonucleotide biosynthesis, ADP/GDP/CDP/UDP => dATP/dGTP/dCTP/dUTP (M00053)
